A KEGG organism pathway
Organism: Pseudomonas rhodesiae (Prokaryotes > Bacteria > other Gammaproteobacteria > Pseudomonas)
Projected from a reference pathway through KEGG orthologs, so not all of it need apply to this organism.

Reaction sequence 1
1. Pyruvate + Thiamin diphosphate => 2-(alpha-Hydroxyethyl)thiamine diphosphate. Pyruvate + Thiamin diphosphate <=> 2-(alpha-Hydroxyethyl)thiamine diphosphate + CO2 (R00014, EC 1.2.4.1). Catalysed by pyruvate dehydrogenase E1 component: aceE (HRH33_03225).
2. 2-(alpha-Hydroxyethyl)thiamine diphosphate + Enzyme N6-(lipoyl)lysine <=> [Dihydrolipoyllysine-residue acetyltransferase] S-acetyldihydrolipoyllysine + Thiamin diphosphate (R03270, EC 1.2.4.1). Catalysed by pyruvate dehydrogenase E1 component: aceE.
3. [Dihydrolipoyllysine-residue acetyltransferase] S-acetyldihydrolipoyllysine <=> Acetyl-CoA + Enzyme N6-(dihydrolipoyl)lysine. Acetyl-CoA + Enzyme N6-(dihydrolipoyl)lysine <=> CoA + [Dihydrolipoyllysine-residue acetyltransferase] S-acetyldihydrolipoyllysine (R02569, EC 2.3.1.12). Catalysed by pyruvate dehydrogenase E2 component (dihydrolipoyllysine-residue acetyltransferase): aceF (HRH33_03220), HRH33_11865.
  Alternative to steps 1-3: Pyruvate => Acetyl-CoA. Pyruvate + CoA + NAD+ <=> Acetyl-CoA + CO2 + NADH + H+ (R00209, EC 1.2.1.104). Catalysed by pyruvate dehydrogenase E1 component: aceE; dihydrolipoyl dehydrogenase: lpdA (HRH33_09890), lpdA (HRH33_17530); pyruvate dehydrogenase E2 component (dihydrolipoyllysine-residue acetyltransferase): aceF, HRH33_11865.
4. Enzyme N6-(dihydrolipoyl)lysine <=> Enzyme N6-(lipoyl)lysine. Enzyme N6-(dihydrolipoyl)lysine + NAD+ <=> Enzyme N6-(lipoyl)lysine + NADH + H+ (R07618, EC 1.8.1.4). Catalysed by dihydrolipoyl dehydrogenase: lpdA.

Reaction sequence 2 (genes listed for only part of it)
1. Phosphoenolpyruvate => Oxaloacetate. Orthophosphate + Oxaloacetate <=> H2O + Phosphoenolpyruvate + CO2 (R00345, EC 4.1.1.31). Catalysed by phosphoenolpyruvate carboxylase: ppc (HRH33_07005).
2. Oxaloacetate <=> (S)-Malate. Reaction R00343. No gene is listed for this step.
3. (S)-Malate <=> Pyruvate + CO2. (S)-Malate + NADP+ <=> Pyruvate + CO2 + NADPH + H+ (R00216, EC 1.1.1.40). Catalysed by malate dehydrogenase (oxaloacetate-decarboxylating)(NADP+): HRH33_02960.
4. Pyruvate <=> Phosphoenolpyruvate. Reaction R00206. No gene is listed for this step.

Further reactions
  Acetyl-CoA <=> Acetyl phosphate. Acetyl-CoA + Orthophosphate <=> CoA + Acetyl phosphate (R00230, EC 2.3.1.8). Catalysed by phosphate acetyltransferase: pta (HRH33_04675).
  Pyruvate <=> Phosphoenolpyruvate. ATP + Pyruvate + H2O <=> AMP + Phosphoenolpyruvate + Orthophosphate (R00199, EC 2.7.9.2). Catalysed by pyruvate, water dikinase: ppsA (HRH33_20155).
  Phosphoenolpyruvate => Pyruvate. ATP + Pyruvate <=> ADP + Phosphoenolpyruvate (R00200, EC 2.7.1.40). Catalysed by pyruvate kinase: pyk (HRH33_09750), pyk (HRH33_21635).
  Acetate <=> Acetyl adenylate. ATP + Acetate <=> Diphosphate + Acetyl adenylate (R00316, EC 6.2.1.1). Catalysed by acetyl-CoA synthetase: HRH33_14075, acs (HRH33_20845), acs (HRH33_22875).
  Acetyl adenylate <=> Acetyl-CoA. Acetyl adenylate + CoA <=> AMP + Acetyl-CoA (R00236, EC 6.2.1.1). Catalysed by acetyl-CoA synthetase: HRH33_14075, acs.
  Acetyl-CoA => Acetoacetyl-CoA. 2 Acetyl-CoA <=> CoA + Acetoacetyl-CoA (R00238, EC 2.3.1.9). Catalysed by acetyl-CoA C-acetyltransferase: HRH33_04125, HRH33_10860, HRH33_14065, HRH33_15305, HRH33_20330.
  Acetyl-CoA => (S)-Malate. (S)-Malate + CoA <=> Acetyl-CoA + H2O + Glyoxylate (R00472, EC 2.3.3.9). Catalysed by malate synthase: HRH33_24685.
  Pyruvate => Oxaloacetate. ATP + Pyruvate + HCO3- <=> ADP + Orthophosphate + Oxaloacetate (R00344, EC 6.4.1.1). Catalysed by pyruvate carboxylase subunit A: HRH33_00575; pyruvate carboxylase subunit B: oadA (HRH33_00570).
  Oxaloacetate => Pyruvate. Oxaloacetate <=> Pyruvate + CO2 (R00217, EC 4.1.1.112). Catalysed by oxaloacetate decarboxylase: HRH33_13955.
  Pyruvate => Acetate. Pyruvate + Ubiquinone + H2O <=> Acetate + Ubiquinol + CO2 (R03145, EC 1.2.5.1). Catalysed by pyruvate dehydrogenase (quinone): poxB (HRH33_12115).
  Acetate <=> Acetyl-CoA. Succinyl-CoA + Acetate <=> Acetyl-CoA + Succinate (R10343, EC 2.8.3.18). Catalysed by succinyl-CoA:acetate CoA-transferase: HRH33_01440.
  Acetyl-CoA => Malonyl-CoA. ATP + Acetyl-CoA + HCO3- <=> ADP + Orthophosphate + Malonyl-CoA (R00742, EC 6.4.1.2). Catalysed by acetyl-CoA carboxylase, biotin carboxylase subunit: accC (HRH33_03935), HRH33_13510; acetyl-CoA carboxylase carboxyl transferase subunit alpha: HRH33_07240; acetyl-CoA carboxylase carboxyl transferase subunit beta: HRH33_18140; acetyl-CoA carboxylase biotin carboxyl carrier protein: HRH33_03940, HRH33_13505.
  Acetyl-CoA <=> Acetate. Acetyl-CoA + Propanoate <=> Acetate + Propanoyl-CoA (R00928, EC 2.8.3.1). Catalysed by propionate CoA-transferase: HRH33_16680.
  Acetyl-CoA => alpha-Isopropylmalate. alpha-Isopropylmalate + CoA <=> Acetyl-CoA + 3-Methyl-2-oxobutanoic acid + H2O (R01213, EC 2.3.3.13). Catalysed by 2-isopropylmalate synthase: leuA (HRH33_22135).
  (R)-Lactate => Pyruvate. (R)-Lactate + Acceptor <=> Pyruvate + Reduced acceptor (R00297, EC 1.1.99.6). Catalysed by D-lactate dehydrogenase: HRH33_23070.
  (R)-Lactate <=> Pyruvate. (R)-Lactate + NAD+ <=> Pyruvate + NADH + H+ (R00704, EC 1.1.1.28). Catalysed by D-lactate dehydrogenase: HRH33_16510.
  Oxaloacetate <=> Phosphoenolpyruvate. ATP + Oxaloacetate <=> ADP + Phosphoenolpyruvate + CO2 (R00341, EC 4.1.1.49). Catalysed by phosphoenolpyruvate carboxykinase (ATP): HRH33_02195.
  Phosphoenolpyruvate => Pyruvate. Nucleoside triphosphate + Pyruvate <=> NDP + Phosphoenolpyruvate (R02320, EC 2.7.1.40). Catalysed by pyruvate kinase: pyk.
  (S)-Malate <=> Fumarate. (S)-Malate <=> Fumarate + H2O (R01082, EC 4.2.1.2). Catalysed by fumarate hydratase, class I: HRH33_21650; fumarate hydratase, class II: HRH33_05245, HRH33_18670.
  (S)-Malate <=> Oxaloacetate. (S)-Malate + FAD <=> Oxaloacetate + FADH2 (R01257, EC 1.1.5.4). Catalysed by malate dehydrogenase (quinone): mqo (HRH33_05395), mqo (HRH33_08860).
  (S)-Lactate => Pyruvate. (S)-Lactate + 2 Ferricytochrome c <=> Pyruvate + 2 Ferrocytochrome c + 2 H+ (R00196, EC 1.1.2.3). Catalysed by L-lactate dehydrogenase (cytochrome): lldD (HRH33_18605).
  Ethanol <=> Acetaldehyde. Ethanol + NADP+ <=> Acetaldehyde + NADPH + H+ (R00746, EC 1.1.1.2). Catalysed by alcohol dehydrogenase (NADP+): HRH33_11430, HRH33_20420.
  Acetaldehyde <=> Acetate. Acetaldehyde + NADP+ + H2O <=> Acetate + NADPH + H+ (R00711, EC 1.2.1.-). Catalysed by aldehyde dehydrogenase: HRH33_17400, HRH33_23750.
  Ethanol <=> Acetaldehyde. Ethanol + NAD+ <=> Acetaldehyde + NADH + H+ (R00754, EC 1.1.1.1). Catalysed by S-(hydroxymethyl)glutathione dehydrogenase / alcohol dehydrogenase: HRH33_07280; alcohol dehydrogenase: yiaY (HRH33_07825).
  (R)-S-Lactoylglutathione => (R)-Lactate. (R)-S-Lactoylglutathione + H2O <=> Glutathione + (R)-Lactate (R01736, EC 3.1.2.6). Catalysed by hydroxyacylglutathione hydrolase: HRH33_05490, gloB (HRH33_12065).
  (R)-S-Lactoylglutathione <=> Methylglyoxal. (R)-S-Lactoylglutathione <=> Glutathione + Methylglyoxal (R02530, EC 4.4.1.5). Catalysed by lactoylglutathione lyase: gloA (HRH33_14230).
  Ethanol <=> Acetaldehyde. Ethanol + 2 Ferricytochrome c <=> 2 Ferrocytochrome c + Acetaldehyde + 2 H+ (R05198, EC 1.1.2.8). Catalysed by alcohol dehydrogenase (cytochrome c): HRH33_17405, HRH33_17430.
  Ethanol => Acetaldehyde. Ethanol + Ubiquinone <=> Acetaldehyde + Ubiquinol (R09479, EC 1.1.5.5). Catalysed by alcohol dehydrogenase (quinone), cytochrome c subunit: HRH33_11135, HRH33_01160.

Other genes on the map
  HRH33_05685: D-glycerate dehydrogenase [K00090; EC 1.1.1.79, 1.1.1.81, 1.1.1.215]

Name of this pathway: Pyruvate metabolism - Pseudomonas rhodesiae
KEGG pathway prx00620
Class: Metabolism > Carbohydrate metabolism

Modules complete in this genome
  Pyruvate oxidation, pyruvate => acetyl-CoA (M00307)
